DTDP-L-rhamnose biosynthesis in Actinotalea bogoriensis 69B4 = DSM 16987

Class: Carbohydrate biosynthesis. Proteins placed by automatic annotation (unreviewed entries).

Other members. Genes: N869_04265 (A0A0A0BMM6)
